Organism: Rippkaea orientalis PCC 8801, genome GCF_000021805.1 (Cyanobacteriota); 4 of 10 orthologous groups of one pathway present.

- ThrA, Homoserine dehydrogenase (COG0460; EC 1.1.1.3): PCC8801_RS03920 (WP_012594157.1, 432 aa)
- MetH1, Methionine synthase I (cobalamin-dependent), methyltransferase domain (COG0646; EC 2.1.1.13): PCC8801_RS12190 (WP_012595771.1, 1191 aa)
- MetH2, Methionine synthase I, cobalamin-binding domain (COG1410; EC 2.1.1.13): PCC8801_RS12190 (WP_012595771.1, 1191 aa)
- MetK, S-adenosylmethionine synthetase (COG0192; EC 2.5.1.6): PCC8801_RS08930 (WP_012595147.1, 422 aa), PCC8801_RS14685 (WP_012596253.1, 410 aa)
Not found in this genome: MetA (COG1897), MetC (COG0626), MET2 (COG2021), MET17 (COG2873), MetE (COG0620), MetK2 (COG1812)

Pathway or system: Methionine biosynthesis.
